(R)-pantothenate biosynthesis in Luteimicrobium xylanilyticum

Class: Cofactor biosynthesis. Proteins placed by automatic annotation (unreviewed entries).

Sub-pathway: (R)-pantoate from 3-methyl-2-oxobutanoate
Step 1 of 2: 3-methyl-2-oxobutanoate hydroxymethyltransferase (EC 2.1.2.11). Genes: panB (KDY119_02123, A0A5P9QAZ6)
  (6R)-5,10-methylene-5,6,7,8-tetrahydrofolate + 3-methyl-2-oxobutanoate + H2O = 2-dehydropantoate + (6S)-5,6,7,8-tetrahydrofolate [RHEA:11824]

Sub-pathway: beta-alanine from L-aspartate
Step 1 of 1: aspartate 1-decarboxylase (EC 4.1.1.11). Genes: panD (KDY119_00601, A0A5P9Q6S1)
  L-aspartate + H(+) = beta-alanine + CO2 [RHEA:19497]

Sub-pathway: (R)-pantothenate from (R)-pantoate and beta-alanine
Step 1 of 1: pantoate--beta-alanine ligase (AMP-forming) (EC 6.3.2.1). Genes: panC (KDY119_00600, A0A5P9Q754)
  (R)-pantoate + beta-alanine + ATP = (R)-pantothenate + AMP + diphosphate + H(+) [RHEA:10912]
